Cobalamine/B12 biosynthesis in Thermocrinis albus DSM 14484

Genome GCF_000025605.1 (Aquificota); 1 of 24 orthologous groups present.

- CysG, Uroporphyrinogen-III C-methyltransferase (COG0007; EC 2.1.1.107): THAL_RS05665 (WP_041434230.1, 252 aa), THAL_RS06695 (WP_012992353.1, 250 aa)
  uroporphyrinogen III + 2 S-adenosyl-L-methionine = precorrin-2 + 2 S-adenosyl-L-homocysteine + H(+)
Not found in this genome: CobF (COG2243), CobJ (COG1010), CobM (COG2875), CobK (COG2099), CobL (COG2241), CobL (COG2242), CobH (COG2082), CobB (COG1797), CobN (COG1429), CobT2 (COG4547), BtuR (COG2109), PduO (COG2096), CobQ (COG1492), CbiB (COG1270), CobY (COG2266), CobU (COG2087), CobS (COG0368), CbiK (COG4822), SirB (COG2138), CbiG (COG2073), CbiD (COG1903), CobT (COG2038), CbiZ (COG1865)
